Organism: Papilio xuthus. Proteins placed by automatic annotation (unreviewed entries).

Sub-pathway: acetoacetate from (S)-3-hydroxy-3-methylglutaryl-CoA
Step 1 of 1: hydroxymethylglutaryl-CoA lyase (EC 4.1.3.4). Genes: I4DKT7, RR46_11785 (A0A194PMX4)
  (3S)-3-hydroxy-3-methylglutaryl-CoA = acetoacetate + acetyl-CoA [RHEA:24404]

Pathway: (S)-3-hydroxy-3-methylglutaryl-CoA degradation (metabolic intermediate metabolism) in Papilio xuthus.
